Organism: Acetobacter pasteurianus. Proteins placed by automatic annotation (unreviewed entries).

Other members. Genes: opgG (APE01nite_13470, A0A4Y3TX23)

Pathway: osmoregulated periplasmic glucan (OPG) biosynthesis (glycan metabolism) in Acetobacter pasteurianus.
